Pathway: beta-Alanine metabolism - Christiangramia fulva
KEGG pathway grs00410
Organism: Christiangramia fulva (Prokaryotes > Bacteria > Bacteroidota > Christiangramia)
Projected from a reference pathway through KEGG orthologs, so not all of it need apply to this organism.
Class: Metabolism > Metabolism of other amino acids

## Reactions
- beta-Alanine <=> 3-Oxopropanoate. beta-Alanine + 2-Oxoglutarate <=> 3-Oxopropanoate + L-Glutamate (R00908, EC 2.6.1.19). Catalysed by 4-aminobutyrate aminotransferase / (S)-3-amino-2-methylpropionate transaminase / 5-aminovalerate transaminase: gabT (C7S20_16885).
- beta-Alanine => Pantothenate. ATP + (R)-Pantoate + beta-Alanine <=> AMP + Diphosphate + Pantothenate (R02473, EC 6.3.2.1). Catalysed by pantoate--beta-alanine ligase: C7S20_04235.
- L-Aspartate => beta-Alanine. L-Aspartate <=> beta-Alanine + CO2 (R00489, EC 4.1.1.11). Catalysed by aspartate 1-decarboxylase: C7S20_04240.
